Organism: Saccharum spontaneum
Source: MapMan bin assignment (PLAZA 5.0)

Genes assigned to this bin (6):
Sspon.03G0038660-2D, Sspon.06G0003820-1P, Sspon.06G0003820-1A, Sspon.03G0037970-1C, Sspon.03G0038660-1C, Sspon.06G0003820-2B

MapMan bin: RNA processing > organelle machinery > RNA modification > C-to-U RNA editing > PPR-type RNA editing factor activities > RNA editing factor (OTP72)
Identifier: 16.11.3.3.4.26
Parent bin: RNA processing > organelle machinery > RNA modification > C-to-U RNA editing > PPR-type RNA editing factor activities
